Regulon: PGSC0003DMG400004005 targets
Species: Solanum tuberosum
Database: PlantRegMap
Method: promoter scan with the factor's binding motif, no further support

Genes with the motif in their promoter (641):
PGSC0003DMG400047279, PGSC0003DMG400042055, PGSC0003DMG400036874, PGSC0003DMG400043658, PGSC0003DMG400035980, PGSC0003DMG400021265, PGSC0003DMG400045453, PGSC0003DMG400008411, PGSC0003DMG400043970, PGSC0003DMG400042654, PGSC0003DMG400038703, PGSC0003DMG400034342, PGSC0003DMG400004055, PGSC0003DMG400043696, PGSC0003DMG400039766, PGSC0003DMG400043279, PGSC0003DMG400046131, PGSC0003DMG400003129, PGSC0003DMG400005293, PGSC0003DMG402019086, PGSC0003DMG400035800, PGSC0003DMG400002403, PGSC0003DMG400006040, PGSC0003DMG400023033, PGSC0003DMG400041558,
PGSC0003DMG401004568, PGSC0003DMG400024241, PGSC0003DMG400046279, PGSC0003DMG402011998, PGSC0003DMG400006612, PGSC0003DMG400040917, PGSC0003DMG400021282, PGSC0003DMG400029375, PGSC0003DMG400041130, PGSC0003DMG400030270, PGSC0003DMG400029845, PGSC0003DMG400026483, PGSC0003DMG400042687, PGSC0003DMG400036090, PGSC0003DMG400040113, PGSC0003DMG400004844, PGSC0003DMG400024033, PGSC0003DMG400025028, PGSC0003DMG400028893, PGSC0003DMG400045568, PGSC0003DMG400036138, PGSC0003DMG400044363, PGSC0003DMG400022955, PGSC0003DMG403005999, PGSC0003DMG400032276,
PGSC0003DMG400045109, PGSC0003DMG400037126, PGSC0003DMG400037161, PGSC0003DMG400039353, PGSC0003DMG400040503, PGSC0003DMG400012506, PGSC0003DMG400036650, PGSC0003DMG400020488, PGSC0003DMG400021741, PGSC0003DMG400026941, PGSC0003DMG400029547, PGSC0003DMG400008262, PGSC0003DMG400037901, PGSC0003DMG400046754, PGSC0003DMG400009010, PGSC0003DMG402028588, PGSC0003DMG400035022, PGSC0003DMG400034653, PGSC0003DMG400037722, PGSC0003DMG400036864, PGSC0003DMG400046339, PGSC0003DMG400008166, PGSC0003DMG400024976, PGSC0003DMG400005901, PGSC0003DMG400038085,
PGSC0003DMG400020496, PGSC0003DMG400034951, PGSC0003DMG400024240, PGSC0003DMG400027278, PGSC0003DMG400018094, PGSC0003DMG402033574, PGSC0003DMG401020596, PGSC0003DMG400046347, PGSC0003DMG400006990, PGSC0003DMG400013891, PGSC0003DMG400034684, PGSC0003DMG400028005, PGSC0003DMG400007977, PGSC0003DMG400039309, PGSC0003DMG400045512, PGSC0003DMG400038488, PGSC0003DMG400038514, PGSC0003DMG400042108, PGSC0003DMG400039405, PGSC0003DMG400044221, PGSC0003DMG400035592, PGSC0003DMG400034494, PGSC0003DMG400034961, PGSC0003DMG400006780, PGSC0003DMG400022468,
PGSC0003DMG400045803, PGSC0003DMG400038489, PGSC0003DMG400036796, PGSC0003DMG400041916, PGSC0003DMG400036742, PGSC0003DMG400001636, PGSC0003DMG400000667, PGSC0003DMG400046773, PGSC0003DMG400035158, PGSC0003DMG400035883, PGSC0003DMG400038491, PGSC0003DMG400006094, PGSC0003DMG400046448, PGSC0003DMG400040779, PGSC0003DMG400029754, PGSC0003DMG400046250, PGSC0003DMG400025879, PGSC0003DMG400012319, PGSC0003DMG400013190, PGSC0003DMG400041550, PGSC0003DMG400010855, PGSC0003DMG400017919, PGSC0003DMG400030673, PGSC0003DMG400042039, PGSC0003DMG400021743,
PGSC0003DMG400023697, PGSC0003DMG400011221, PGSC0003DMG400011114, PGSC0003DMG402016407, PGSC0003DMG400041776, PGSC0003DMG400045700, PGSC0003DMG400007742, PGSC0003DMG400037560, PGSC0003DMG400034812, PGSC0003DMG400004285, PGSC0003DMG400022460, PGSC0003DMG400002225, PGSC0003DMG400046258, PGSC0003DMG400021363, PGSC0003DMG400002408, PGSC0003DMG400035926, PGSC0003DMG400025384, PGSC0003DMG400041549, PGSC0003DMG400017600, PGSC0003DMG400026610, PGSC0003DMG400015523, PGSC0003DMG400005441, PGSC0003DMG400018665, PGSC0003DMG400014714, PGSC0003DMG400040070,
PGSC0003DMG400033118, PGSC0003DMG401000056, PGSC0003DMG400020228, PGSC0003DMG400015724, PGSC0003DMG400008712, PGSC0003DMG400040040, PGSC0003DMG400014236, PGSC0003DMG400023564, PGSC0003DMG400034958, PGSC0003DMG400038275, PGSC0003DMG400012129, PGSC0003DMG400024513, PGSC0003DMG400040428, PGSC0003DMG400002679, PGSC0003DMG400016004, PGSC0003DMG400038648, PGSC0003DMG400011549, PGSC0003DMG400038949, PGSC0003DMG400006741, PGSC0003DMG400008145, PGSC0003DMG400025008, PGSC0003DMG400041701, PGSC0003DMG400040045, PGSC0003DMG400018724, PGSC0003DMG400045588,
PGSC0003DMG400008142, PGSC0003DMG400046764, DFR, PGSC0003DMG400036972, PGSC0003DMG400016607, PGSC0003DMG400036508, PGSC0003DMG400038806, PGSC0003DMG400012687, PGSC0003DMG400037163, PGSC0003DMG400047332, PGSC0003DMG400046811, PGSC0003DMG400039663, PGSC0003DMG400011013, PGSC0003DMG400000767, PGSC0003DMG400019277, PGSC0003DMG400003569, PGSC0003DMG400039669, PGSC0003DMG400019924, PGSC0003DMG400015842, PGSC0003DMG400038822, PGSC0003DMG400023216, PGSC0003DMG400039887, PGSC0003DMG400034509, PGSC0003DMG400022219, PGSC0003DMG401029222,
PGSC0003DMG400001789, PGSC0003DMG400044803, PGSC0003DMG400032197, PGSC0003DMG400009097, PGSC0003DMG400010129, PGSC0003DMG400018296, PGSC0003DMG400001569, PGSC0003DMG400002014, PGSC0003DMG400035797, PGSC0003DMG400038168, PGSC0003DMG400035749, PGSC0003DMG400010715, PGSC0003DMG400022725, PGSC0003DMG400041266, PGSC0003DMG400036858, PGSC0003DMG400029540, PGSC0003DMG400043314, PGSC0003DMG400045359, PGSC0003DMG400007913, PGSC0003DMG400037674, PGSC0003DMG400041098, PGSC0003DMG400043082, PGSC0003DMG400035629, PGSC0003DMG400042435, PGSC0003DMG400026701,
PGSC0003DMG400044917, PGSC0003DMG400001389, PGSC0003DMG400009951, PGSC0003DMG401002024, PGSC0003DMG400002303, PGSC0003DMG400045261, PGSC0003DMG400046661, PGSC0003DMG400026360, PGSC0003DMG400023977, PGSC0003DMG400034373, PGSC0003DMG400041247, PGSC0003DMG400042908, PGSC0003DMG400046647, PGSC0003DMG400017609, PGSC0003DMG400005354, PGSC0003DMG400004648, PGSC0003DMG400043003, PGSC0003DMG400039861, PGSC0003DMG400002392, PGSC0003DMG400039610, PGSC0003DMG400046141, PGSC0003DMG400017966, PGSC0003DMG400007563, PGSC0003DMG400008499, PGSC0003DMG400044979,
PGSC0003DMG400009158, PGSC0003DMG400027382, PGSC0003DMG400046358, PGSC0003DMG400029387, PGSC0003DMG400024948, PGSC0003DMG400040631, PGSC0003DMG400023071, PGSC0003DMG400034908, PGSC0003DMG400013497, PGSC0003DMG400040135, PGSC0003DMG400036130, PGSC0003DMG400016196, PGSC0003DMG401019012, PGSC0003DMG400034331, PGSC0003DMG400019387, PGSC0003DMG400017420, PGSC0003DMG400039833, PGSC0003DMG400036603, PGSC0003DMG402023117, PGSC0003DMG400006303, PGSC0003DMG400023803, PGSC0003DMG400010967, PGSC0003DMG400045722, PGSC0003DMG400008420, PGSC0003DMG400046056,
PGSC0003DMG403014139, PGSC0003DMG400045265, PGSC0003DMG400027807, PGSC0003DMG400038135, PGSC0003DMG400044577, PGSC0003DMG400006081, PGSC0003DMG400026948, PGSC0003DMG400044824, PGSC0003DMG400041078, PGSC0003DMG400018451, PGSC0003DMG400012155, PGSC0003DMG402000859, PGSC0003DMG400042205, PGSC0003DMG400038226, PGSC0003DMG400042902, PGSC0003DMG400023751, PGSC0003DMG400044567, PGSC0003DMG400006185, PGSC0003DMG400034913, PGSC0003DMG400042283, PGSC0003DMG400022749, PGSC0003DMG400031074, PGSC0003DMG400035672, PGSC0003DMG400037765, PGSC0003DMG400043617,
PGSC0003DMG400005795, PGSC0003DMG400028886, PGSC0003DMG400039187, PGSC0003DMG402021239, PGSC0003DMG400004531, PGSC0003DMG400036936, PGSC0003DMG400009241, PGSC0003DMG400017561, PGSC0003DMG400021378, PGSC0003DMG400019660, PGSC0003DMG400038398, PGSC0003DMG400003257, PGSC0003DMG400001297, PGSC0003DMG402017754, PGSC0003DMG400011552, PGSC0003DMG400041807, PGSC0003DMG400041473, PGSC0003DMG400006842, PGSC0003DMG400021932, PGSC0003DMG400041768, PGSC0003DMG400020005, PGSC0003DMG400040032, PGSC0003DMG400017604, PGSC0003DMG400041335, PGSC0003DMG400026163,
PGSC0003DMG402000528, PGSC0003DMG400013851, PGSC0003DMG400015112, PGSC0003DMG400004807, PGSC0003DMG400034652, PGSC0003DMG400034397, PGSC0003DMG400039333, PGSC0003DMG400035277, PGSC0003DMG400022283, PGSC0003DMG400004895, PGSC0003DMG400036192, PGSC0003DMG400044077, PGSC0003DMG400000702, PGSC0003DMG400022173, PGSC0003DMG400020660, PGSC0003DMG400013357, PGSC0003DMG400044174, PGSC0003DMG400013664, PGSC0003DMG401013914, PGSC0003DMG400040829, PGSC0003DMG400012919, PGSC0003DMG400044375, PGSC0003DMG400014722, PGSC0003DMG400034452, PGSC0003DMG400034460,
PGSC0003DMG400045782, PGSC0003DMG400039305, PGSC0003DMG400013757, PGSC0003DMG400030840, PGSC0003DMG402001828, PGSC0003DMG400038328, PGSC0003DMG400045685, PGSC0003DMG400038767, PGSC0003DMG400041507, PGSC0003DMG400042855, PGSC0003DMG400037873, PGSC0003DMG400017751, PGSC0003DMG400029688, PGSC0003DMG400001052, PGSC0003DMG400005867, PGSC0003DMG401030920, PGSC0003DMG400006190, PGSC0003DMG400042187, PGSC0003DMG400040974, PGSC0003DMG400005975, PGSC0003DMG400009957, PGSC0003DMG400035707, PGSC0003DMG400043835, PGSC0003DMG400039277, PGSC0003DMG400041082,
PGSC0003DMG400003001, PGSC0003DMG400032262, PGSC0003DMG400014598, PGSC0003DMG400041257, PGSC0003DMG400041569, PGSC0003DMG400001817, PGSC0003DMG400034463, PGSC0003DMG400036505, PGSC0003DMG400044155, PGSC0003DMG400026477, PGSC0003DMG400046239, PGSC0003DMG400010911, PGSC0003DMG400035573, PGSC0003DMG400008356, PGSC0003DMG400044189, PGSC0003DMG400019767, PGSC0003DMG400018269, PGSC0003DMG400004662, PGSC0003DMG400042129, PGSC0003DMG400006042, PGSC0003DMG400037238, PGSC0003DMG400030721, PGSC0003DMG400042761, PGSC0003DMG400046041, PGSC0003DMG400006187,
PGSC0003DMG400018090, PGSC0003DMG400034635, PGSC0003DMG400042846, PGSC0003DMG400041547, PGSC0003DMG400038087, PGSC0003DMG401025960, PGSC0003DMG400043568, PGSC0003DMG400046877, PGSC0003DMG400038935, PGSC0003DMG400030853, PGSC0003DMG400015660, PGSC0003DMG400015556, PGSC0003DMG400040594, PGSC0003DMG402027166, PGSC0003DMG400040481, PGSC0003DMG400046467, PGSC0003DMG400035836, PGSC0003DMG400044627, PGSC0003DMG400000077, PGSC0003DMG400028130, PGSC0003DMG400046135, PGSC0003DMG400027190, PGSC0003DMG400003362, PGSC0003DMG400039726, PGSC0003DMG400042637,
PGSC0003DMG400002026, PGSC0003DMG400039719, PGSC0003DMG400047024, PGSC0003DMG400035826, PGSC0003DMG400037997, PGSC0003DMG400029776, PGSC0003DMG400037774, PGSC0003DMG400047245, PGSC0003DMG400016552, PGSC0003DMG400017562, PGSC0003DMG400024339, PGSC0003DMG400035313, PGSC0003DMG400008931, PGSC0003DMG400011332, PGSC0003DMG400021931, PGSC0003DMG400041207, PGSC0003DMG400040240, PGSC0003DMG400046055, PGSC0003DMG400009931, PGSC0003DMG400047306, PGSC0003DMG400015637, PGSC0003DMG400019025, PGSC0003DMG400043280, PGSC0003DMG400036873, PGSC0003DMG400019123,
PGSC0003DMG400013983, PGSC0003DMG400037568, PGSC0003DMG400044042, PGSC0003DMG400004746, PGSC0003DMG400007121, PGSC0003DMG400037049, PGSC0003DMG400042102, PGSC0003DMG401016399, PGSC0003DMG400017612, PGSC0003DMG400036902, PGSC0003DMG400043095, PGSC0003DMG400030542, PGSC0003DMG400016465, PGSC0003DMG400039746, PGSC0003DMG400034697, PGSC0003DMG400040756, PGSC0003DMG400028648, PGSC0003DMG400024216, PGSC0003DMG400006331, PGSC0003DMG400038893, PGSC0003DMG400006412, PGSC0003DMG400043484, PGSC0003DMG400042702, PGSC0003DMG402033888, PGSC0003DMG400013973,
PGSC0003DMG400000728, PGSC0003DMG400044236, PGSC0003DMG400044695, PGSC0003DMG400016785, PGSC0003DMG400029263, PGSC0003DMG400001063, PGSC0003DMG400037888, PGSC0003DMG400021140, PGSC0003DMG401006284, PGSC0003DMG401028785, PGSC0003DMG400024955, PGSC0003DMG400046293, PGSC0003DMG400026987, PGSC0003DMG400038409, PGSC0003DMG400038414, PGSC0003DMG400034916, PGSC0003DMG400043794, PGSC0003DMG400001838, PGSC0003DMG401013923, PGSC0003DMG400046795, PGSC0003DMG400030824, PGSC0003DMG400016724, PGSC0003DMG400031323, PGSC0003DMG400011347, PGSC0003DMG400021099,
PGSC0003DMG400002149, PGSC0003DMG400015736, PGSC0003DMG400043969, PGSC0003DMG400038271, PGSC0003DMG400002827, PGSC0003DMG400027723, PGSC0003DMG400021329, PGSC0003DMG400028464, PGSC0003DMG400035164, PGSC0003DMG400035003, PGSC0003DMG400034440, PGSC0003DMG400028659, PGSC0003DMG400011337, PGSC0003DMG400045691, PGSC0003DMG400023512, PGSC0003DMG400012943, PGSC0003DMG400045817, PGSC0003DMG400022528, PGSC0003DMG400041180, PGSC0003DMG400036155, PGSC0003DMG400040204, PGSC0003DMG400046356, PGSC0003DMG400035100, PGSC0003DMG400030806, PGSC0003DMG400035989,
PGSC0003DMG400042184, PGSC0003DMG400046001, PGSC0003DMG400017772, PGSC0003DMG400006470, PGSC0003DMG400024394, PGSC0003DMG400018612, PGSC0003DMG400035916, PGSC0003DMG400024246, PGSC0003DMG401024975, PGSC0003DMG400024267, PGSC0003DMG400036426, PGSC0003DMG400029524, PGSC0003DMG400028643, PGSC0003DMG400012681, PGSC0003DMG400034809, PGSC0003DMG400028728, PGSC0003DMG400015619, PGSC0003DMG400040357, PGSC0003DMG400021801, PGSC0003DMG400035574, PGSC0003DMG400046196, PGSC0003DMG400042311, PGSC0003DMG400039393, PGSC0003DMG400029290, PGSC0003DMG400010037,
PGSC0003DMG400037319, PGSC0003DMG400005969, PGSC0003DMG400008913, PGSC0003DMG400008579, PGSC0003DMG400001496, PGSC0003DMG400026392, PGSC0003DMG400025770, PGSC0003DMG400041506, PGSC0003DMG400038944, PGSC0003DMG400044874, PGSC0003DMG400012404, PGSC0003DMG400040650, PGSC0003DMG400021520, PGSC0003DMG400032784, PGSC0003DMG400043891, PGSC0003DMG400041985, PGSC0003DMG400004861, PGSC0003DMG400046149, PGSC0003DMG400010173, PGSC0003DMG400045070, PGSC0003DMG401021876, PGSC0003DMG400029750, PGSC0003DMG400018141, PGSC0003DMG400044408, PGSC0003DMG400046441,
PGSC0003DMG400041888, PGSC0003DMG400036772, PGSC0003DMG401012482, PGSC0003DMG400001765, PGSC0003DMG400009533, PGSC0003DMG400038677, PGSC0003DMG400025169, PGSC0003DMG400013744, PGSC0003DMG400032778, PGSC0003DMG400043918, PGSC0003DMG400020431, PGSC0003DMG400037782, PGSC0003DMG400016860, PGSC0003DMG400041248, PGSC0003DMG400038157, PGSC0003DMG400013406, NAC2, PGSC0003DMG400041521, PGSC0003DMG400006170, PGSC0003DMG400008048, PGSC0003DMG400031166, PGSC0003DMG400035382, PGSC0003DMG400001361, PGSC0003DMG400042877, PGSC0003DMG400017597,
PGSC0003DMG400037669, PGSC0003DMG400008917, PGSC0003DMG400035427, PGSC0003DMG400046094, PGSC0003DMG401025318, PGSC0003DMG402009603, PGSC0003DMG400022190, PGSC0003DMG400003143, PGSC0003DMG400002045, PGSC0003DMG400043152, PGSC0003DMG400002227, PGSC0003DMG400046844, PGSC0003DMG400034647, PGSC0003DMG400015424, PGSC0003DMG400038765, PGSC0003DMG400026611, PGSC0003DMG400027130, PGSC0003DMG400041442, PGSC0003DMG400036326, PGSC0003DMG400030318, PGSC0003DMG400010893, PGSC0003DMG400004583, PGSC0003DMG402031076, PGSC0003DMG400037533, PGSC0003DMG400034375,
PGSC0003DMG400043947, PGSC0003DMG400044310, PGSC0003DMG400011309, PGSC0003DMG400011331, PGSC0003DMG400031376, PGSC0003DMG401003815, PGSC0003DMG400035520, PGSC0003DMG400043213, PGSC0003DMG400044169, PGSC0003DMG400038045, GCP2, PGSC0003DMG400014816, PGSC0003DMG400037224, PGSC0003DMG400040431, PGSC0003DMG400023371, PGSC0003DMG400001097
